KCNIP3: predicted functional interactions
Reactome functional interaction network. Organism: Homo sapiens.

- KCNIP3 has a predicted functional interaction (classifier score) with CTBP2 (0.91), GRK6 (0.92).